Pathway: Bacterial secretion system - Sporanaerobacter sp. UW_FK_SPOR1_1
KEGG pathway spok03070
Organism: Sporanaerobacter sp. UW_FK_SPOR1_1 (Prokaryotes > Bacteria > other Bacillota > Sporanaerobacter)
Derived from the reference map by orthology, which does not show that the pathway is active here.
Only part of this genome's gene assignments is listed here.
Class: Environmental Information Processing > Membrane transport

Gram-negative bacteria secrete a wide range of proteins whose functions include biogenesis of organelles, such as pilli and flagella, nutrient acquisition, virulence, and efflux of drugs and other toxins. Six distinct secretion systems have been shown to mediate protein export through the inner and outer membranes of Gram-negative bacteria. These pathways are highly conserved throughout the Gram-negative bacterial species. In Gram-positive bacteria, secreted proteins are commonly translocated across the single membrane by the Sec pathway or the two-arginine (Tat) pathway.

## Genes
* secA (ACFWUA_02540): preprotein translocase subunit SecA [K03070; EC 7.4.2.8]
* secE (ACFWUA_06895): preprotein translocase subunit SecE [K03073]
* secF (ACFWUA_11310): preprotein translocase subunit SecF [K03074]
* secG (ACFWUA_08140): preprotein translocase subunit SecG [K03075]
* secY (ACFWUA_07065): preprotein translocase subunit SecY [K03076]
* ffh (ACFWUA_10945): signal recognition particle subunit SRP54 [K03106; EC 3.6.5.4]
* ftsY (ACFWUA_10955): fused signal recognition particle receptor [K03110]
* yajC (ACFWUA_11335): preprotein translocase subunit YajC [K03210]
* yidC (ACFWUA_04855): YidC/Oxa1 family membrane protein insertase [K03217]
